L-tryptophan biosynthesis in Nonomuraea mesophila

Class: Amino-acid biosynthesis. Proteins placed by automatic annotation (unreviewed entries).

Sub-pathway: L-tryptophan from chorismate
Step 1 of 5: anthranilate synthase (EC 4.1.3.27). Genes: E1295_34855 (A0A4R5EQN1)
  chorismate + L-glutamine = anthranilate + pyruvate + L-glutamate + H(+) [RHEA:21732]
Step 2 of 5: anthranilate phosphoribosyltransferase (EC 2.4.2.18). Genes: trpD (E1295_29770, A0A4R5F2W7), trpD (E1295_17385, A0A4R5FK24)
  N-(5-phospho-beta-D-ribosyl)anthranilate + diphosphate = 5-phospho-alpha-D-ribose 1-diphosphate + anthranilate [RHEA:11768]
Step 3 of 5: phosphoribosylanthranilate isomerase (EC 5.3.1.24). Genes: trpF (E1295_26520, A0A4R5F787)
  N-(5-phospho-beta-D-ribosyl)anthranilate = 1-(2-carboxyphenylamino)-1-deoxy-D-ribulose 5-phosphate [RHEA:21540]
Step 4 of 5: indole-3-glycerol-phosphate synthase (EC 4.1.1.48). Genes: trpC (E1295_34275, A0A4V2Z7S9)
  1-(2-carboxyphenylamino)-1-deoxy-D-ribulose 5-phosphate + H(+) = (1S,2R)-1-C-(indol-3-yl)glycerol 3-phosphate + CO2 + H2O [RHEA:23476]
Step 5 of 5: tryptophan synthase (EC 4.2.1.20). Genes: trpA (E1295_40665, A0A4R5ECB2), trpB (E1295_40660, A0A4R5ECN4), trpA (E1295_34265, A0A4R5ES01), trpB (E1295_34270, A0A4R5ES21)
  (1S,2R)-1-C-(indol-3-yl)glycerol 3-phosphate + L-serine = D-glyceraldehyde 3-phosphate + L-tryptophan + H2O [RHEA:10532]
